Pathway: Lysine degradation - Thalassospira lucentensis
KEGG pathway tlu00310
Organism: Thalassospira lucentensis (Prokaryotes > Bacteria > Alphaproteobacteria > Thalassospira)
The steps and any description are KEGG's general ones. This genome's genes are matched to them by orthology.
Class: Metabolism > Amino acid metabolism

Reactions
5-Oxopentanoate <=> Glutarate. 5-Oxopentanoate + NAD+ + H2O <=> Glutarate + NADH + H+ (R02401, EC 1.2.1.20). Catalysed by succinate-semialdehyde dehydrogenase / glutarate-semialdehyde dehydrogenase: R1T41_00950, R1T41_10635, R1T41_14240.
Glutarate => Glutaryl-CoA. Glutarate + Succinyl-CoA <=> Glutaryl-CoA + Succinate (R13035, EC 2.8.3.-). Catalysed by glutaryl-CoA transferase: R1T41_04640.
Glutaryl-CoA => Crotonoyl-CoA. Glutaryl-CoA + Electron-transferring flavoprotein <=> Crotonoyl-CoA + Reduced electron-transferring flavoprotein + CO2 (R02488, EC 1.3.8.6). Catalysed by glutaryl-CoA dehydrogenase: R1T41_04645.
Crotonoyl-CoA => (S)-3-Hydroxybutanoyl-CoA. (S)-3-Hydroxybutanoyl-CoA <=> Crotonoyl-CoA + H2O (R03026, EC 4.2.1.17). Catalysed by enoyl-CoA hydratase: R1T41_08555.
Acetoacetyl-CoA => Acetyl-CoA. 2 Acetyl-CoA <=> CoA + Acetoacetyl-CoA (R00238, EC 2.3.1.9). Catalysed by acetyl-CoA C-acetyltransferase: R1T41_04225, R1T41_06065.
L-2-Aminoadipate 6-semialdehyde <=> L-2-Aminoadipate (R13037). Catalysed by L-aminoadipate-semialdehyde dehydrogenase: R1T41_06785.
L-2-Aminoadipate <=> 2-Oxoadipate. L-2-Aminoadipate + 2-Oxoglutarate <=> 2-Oxoadipate + L-Glutamate (R01939, EC 2.6.1.39). Catalysed by 2-aminoadipate transaminase: R1T41_06790.
(R)-2-Hydroxyglutarate <=> 2-Oxoglutarate (R13036, EC 1.1.-.-). Catalysed by (R)-2-hydroxyglutarate dehydrogenase: R1T41_15940.
[Dihydrolipoyllysine-residue succinyltransferase] S-glutaryldihydrolipoyllysine => Glutaryl-CoA. Glutaryl-CoA + Enzyme N6-(dihydrolipoyl)lysine <=> CoA + [Dihydrolipoyllysine-residue succinyltransferase] S-glutaryldihydrolipoyllysine (R02571, EC 2.3.1.61). Catalysed by 2-oxoglutarate dehydrogenase E2 component (dihydrolipoamide succinyltransferase): odhB (R1T41_09685).
Enzyme N6-(dihydrolipoyl)lysine => Enzyme N6-(lipoyl)lysine. Enzyme N6-(dihydrolipoyl)lysine + NAD+ <=> Enzyme N6-(lipoyl)lysine + NADH + H+ (R07618, EC 1.8.1.4). Catalysed by dihydrolipoyl dehydrogenase: lpdA (R1T41_09680), lpdA (R1T41_18865).
D-Lysine <=> 6-Amino-2-oxohexanoate. D-Lysine + 2-Oxo acid <=> 6-Amino-2-oxohexanoate + D-Amino acid (R02851, EC 2.6.1.21). Catalysed by D-alanine transaminase: R1T41_13515.
4-Trimethylammoniobutanal => 4-Trimethylammoniobutanoate. 4-Trimethylammoniobutanal + NAD+ + H2O <=> 4-Trimethylammoniobutanoate + NADH + H+ (R03283, EC 1.2.1.3). Catalysed by aldehyde dehydrogenase (NAD+): R1T41_04760, R1T41_04935, R1T41_18660.
